Organism: Natronomonas moolapensis 8.8.11. Proteins placed by automatic annotation (unreviewed entries).

Sub-pathway: 5-amino-1-(5-phospho-D-ribosyl)imidazole from N(2)-formyl-N(1)-(5-phospho-D-ribosyl)glycinamide
Step 1 of 2: phosphoribosylformylglycinamidine synthase (EC 6.3.5.3). Genes: purL (Nmlp_1648, M1XPA3), purS (Nmlp_3605, M1XTD8)
  N(2)-formyl-N(1)-(5-phospho-beta-D-ribosyl)glycinamide + L-glutamine + ATP + H2O = 2-formamido-N(1)-(5-O-phospho-beta-D-ribosyl)acetamidine + L-glutamate + ADP + phosphate + H(+) [RHEA:17129]
Step 1 of 2: phosphoribosylformylglycinamidine synthase (EC 6.3.5.3); glutaminase (EC 3.5.1.2). Genes: purQ (Nmlp_3604, M1XTH3)
  N(2)-formyl-N(1)-(5-phospho-beta-D-ribosyl)glycinamide + L-glutamine + ATP + H2O = 2-formamido-N(1)-(5-O-phospho-beta-D-ribosyl)acetamidine + L-glutamate + ADP + phosphate + H(+) [RHEA:17129]
  L-glutamine + H2O = L-glutamate + NH4(+) [RHEA:15889]
Step 2 of 2: phosphoribosylformylglycinamidine cyclo-ligase (EC 6.3.3.1). Genes: purM (Nmlp_2781, M1XRN6)
  2-formamido-N(1)-(5-O-phospho-beta-D-ribosyl)acetamidine + ATP = 5-amino-1-(5-phospho-beta-D-ribosyl)imidazole + ADP + phosphate + H(+) [RHEA:23032]

Sub-pathway: 5-amino-1-(5-phospho-D-ribosyl)imidazole-4-carboxylate from 5-amino-1-(5-phospho-D-ribosyl)imidazole (N5-CAIR route)
Step 1 of 2: 5-(carboxyamino)imidazole ribonucleotide synthase (EC 6.3.4.18). Genes: purK (Nmlp_1173, M1XN93)
  5-amino-1-(5-phospho-beta-D-ribosyl)imidazole + hydrogencarbonate + ATP = 5-carboxyamino-1-(5-phospho-D-ribosyl)imidazole + ADP + phosphate + 2 H(+) [RHEA:19317]
Step 2 of 2: 5-(carboxyamino)imidazole ribonucleotide mutase (EC 5.4.99.18). Genes: purE1 (Nmlp_1175, M1XNB8)
  5-carboxyamino-1-(5-phospho-D-ribosyl)imidazole + H(+) = 5-amino-1-(5-phospho-D-ribosyl)imidazole-4-carboxylate [RHEA:13193]

Sub-pathway: 5-amino-1-(5-phospho-D-ribosyl)imidazole-4-carboxamide from 5-amino-1-(5-phospho-D-ribosyl)imidazole-4-carboxylate
Step 1 of 2: phosphoribosylaminoimidazolesuccinocarboxamide synthase (EC 6.3.2.6). Genes: purC (Nmlp_1334, M1XNN8)
  5-amino-1-(5-phospho-D-ribosyl)imidazole-4-carboxylate + L-aspartate + ATP = (2S)-2-[5-amino-1-(5-phospho-beta-D-ribosyl)imidazole-4-carboxamido]succinate + ADP + phosphate + 2 H(+) [RHEA:22628]

Sub-pathway: IMP from 5-formamido-1-(5-phospho-D-ribosyl)imidazole-4-carboxamide
Step 1 of 1: IMP cyclohydrolase (EC 3.5.4.10). Genes: purO (Nmlp_3310, M1Y4J6)
  IMP + H2O = 5-formamido-1-(5-phospho-D-ribosyl)imidazole-4-carboxamide [RHEA:18445]

Sub-pathway: N(1)-(5-phospho-D-ribosyl)glycinamide from 5-phospho-alpha-D-ribose 1-diphosphate
Step 1 of 2: amidophosphoribosyltransferase (EC 2.4.2.14). Genes: purF (Nmlp_1810, M1XPM2)
  5-phospho-beta-D-ribosylamine + L-glutamate + diphosphate = 5-phospho-alpha-D-ribose 1-diphosphate + L-glutamine + H2O [RHEA:14905]
Step 2 of 2: phosphoribosylamine--glycine ligase (EC 6.3.4.13). Genes: purD (Nmlp_2828, M1XL31)
  5-phospho-beta-D-ribosylamine + glycine + ATP = N(1)-(5-phospho-beta-D-ribosyl)glycinamide + ADP + phosphate + H(+) [RHEA:17453]

Not placed at a step:
Other members. Genes: purNH (Nmlp_2999, M1XS75)

Pathway: IMP biosynthesis via de novo pathway (purine metabolism) in Natronomonas moolapensis 8.8.11.
